L-histidine biosynthesis in Hydrogenovibrio marinus

Class: Amino-acid biosynthesis. Proteins placed by automatic annotation (unreviewed entries).

Sub-pathway: L-histidine from 5-phospho-alpha-D-ribose 1-diphosphate
Step 1 of 9: ATP phosphoribosyltransferase (EC 2.4.2.17). Genes: hisG (EI16_03225, A0A066ZYA0)
  1-(5-phospho-beta-D-ribosyl)-ATP + diphosphate = 5-phospho-alpha-D-ribose 1-diphosphate + ATP [RHEA:18473]
Step 2 of 9: phosphoribosyl-ATP diphosphatase (EC 3.6.1.31). Genes: hisE (EI16_08450, A0A066ZR77)
  1-(5-phospho-beta-D-ribosyl)-ATP + H2O = 1-(5-phospho-beta-D-ribosyl)-5'-AMP + diphosphate + H(+) [RHEA:22828]
Step 3 of 9: phosphoribosyl-AMP cyclohydrolase (EC 3.5.4.19); phosphoribosyl-ATP diphosphatase (EC 3.6.1.31). Genes: hisI (EI16_05905, A0A066ZQQ3)
  1-(5-phospho-beta-D-ribosyl)-5'-AMP + H2O = 1-(5-phospho-beta-D-ribosyl)-5-[(5-phospho-beta-D-ribosylamino)methylideneamino]imidazole-4-carboxamide [RHEA:20049]
  1-(5-phospho-beta-D-ribosyl)-ATP + H2O = 1-(5-phospho-beta-D-ribosyl)-5'-AMP + diphosphate + H(+) [RHEA:22828]
Step 4 of 9: 1-(5-phosphoribosyl)-5-[(5-phosphoribosylamino)methylideneamino]imidazole-4-carboxamide isomerase (EC 5.3.1.16). Genes: hisA (EI16_08460, A0A067A1S2)
  1-(5-phospho-beta-D-ribosyl)-5-[(5-phospho-beta-D-ribosylamino)methylideneamino]imidazole-4-carboxamide = 5-[(5-phospho-1-deoxy-D-ribulos-1-ylimino)methylamino]-1-(5-phospho-beta-D-ribosyl)imidazole-4-carboxamide [RHEA:15469]
Step 5 of 9: imidazole glycerol-phosphate synthase (EC 4.3.2.10). Genes: EI16_03740 (A0A066ZPG5), hisF (EI16_08455, A0A066ZVK8)
  5-[(5-phospho-1-deoxy-D-ribulos-1-ylimino)methylamino]-1-(5-phospho-beta-D-ribosyl)imidazole-4-carboxamide + L-glutamine = D-erythro-1-(imidazol-4-yl)glycerol 3-phosphate + 5-amino-1-(5-phospho-beta-D-ribosyl)imidazole-4-carboxamide + L-glutamate + H(+) [RHEA:24793]
Step 5 of 9: imidazole glycerol-phosphate synthase (EC 4.3.2.10); glutaminase (EC 3.5.1.2). Genes: hisH (EI16_03735, A0A066ZYJ0), hisH (EI16_08465, A0A067A115)
  5-[(5-phospho-1-deoxy-D-ribulos-1-ylimino)methylamino]-1-(5-phospho-beta-D-ribosyl)imidazole-4-carboxamide + L-glutamine = D-erythro-1-(imidazol-4-yl)glycerol 3-phosphate + 5-amino-1-(5-phospho-beta-D-ribosyl)imidazole-4-carboxamide + L-glutamate + H(+) [RHEA:24793]
  L-glutamine + H2O = L-glutamate + NH4(+) [RHEA:15889]
Step 6 of 9: imidazoleglycerol-phosphate dehydratase (EC 4.2.1.19). Genes: hisB (EI16_08470, A0A066ZS43)
  D-erythro-1-(imidazol-4-yl)glycerol 3-phosphate = 3-(imidazol-4-yl)-2-oxopropyl phosphate + H2O [RHEA:11040]
Step 7 of 9: histidinol-phosphate transaminase (EC 2.6.1.9). Genes: hisC (EI16_02170, A0A066ZXR9), hisC (EI16_11615, A0A067A3D2)
  L-histidinol phosphate + 2-oxoglutarate = 3-(imidazol-4-yl)-2-oxopropyl phosphate + L-glutamate [RHEA:23744]
Step 9 of 9: histidinol dehydrogenase (EC 1.1.1.23). Genes: hisD (EI16_03220, A0A066ZYZ0)
  L-histidinol + 2 NAD(+) + H2O = L-histidine + 2 NADH + 3 H(+) [RHEA:20641]

Not placed at a step:
Other members. Genes: hisZ (EI16_01685, A0A066ZMJ7)
